# Protein homeostasis > ubiquitin-proteasome system > ubiquitin-fold protein conjugation > Cullin-based ubiquitylation complexes > CUL4-DDB1 E3 ubiquitin ligase complexes > COP10-DET1 module

Organism: Musa acuminata
Source: MapMan bin assignment (PLAZA 5.0)

Protein homeostasis > ubiquitin-proteasome system > ubiquitin-fold protein conjugation > Cullin-based ubiquitylation complexes > CUL4-DDB1 E3 ubiquitin ligase complexes > COP10-DET1 module > E2 conjugating enzyme variant component COP10 (1):
Ma04_g28760

Protein homeostasis > ubiquitin-proteasome system > ubiquitin-fold protein conjugation > Cullin-based ubiquitylation complexes > CUL4-DDB1 E3 ubiquitin ligase complexes > COP10-DET1 module > regulator component DET1 (1):
Ma07_g07420

Identifier: 19.2.2.8.3.3
Parent bin: Protein homeostasis > ubiquitin-proteasome system > ubiquitin-fold protein conjugation > Cullin-based ubiquitylation complexes > CUL4-DDB1 E3 ubiquitin ligase complexes
Child terms with annotated genes: Protein homeostasis > ubiquitin-proteasome system > ubiquitin-fold protein conjugation > Cullin-based ubiquitylation complexes > CUL4-DDB1 E3 ubiquitin ligase complexes > COP10-DET1 module > E2 conjugating enzyme variant component COP10 (1); Protein homeostasis > ubiquitin-proteasome system > ubiquitin-fold protein conjugation > Cullin-based ubiquitylation complexes > CUL4-DDB1 E3 ubiquitin ligase complexes > COP10-DET1 module > regulator component DET1 (1)
